A KEGG organism pathway
Organism: Candidatus Planktophila vernalis (Prokaryotes > Bacteria > Actinomycetota > Planktophila)
Derived from the reference map by orthology, which does not show that the pathway is active here.

[Reactions]
- gamma-Oxalocrotonate => 2-Hydroxy-2,4-pentadienoate. gamma-Oxalocrotonate <=> 2-Hydroxy-2,4-pentadienoate + CO2 (R02602, EC 4.1.1.77). Catalysed by 2-oxo-3-hexenedioate decarboxylase: A7sIIA15_04525.
- 3-Oxoadipyl-CoA => Succinyl-CoA + Acetyl-CoA. Succinyl-CoA + Acetyl-CoA <=> CoA + 3-Oxoadipyl-CoA (R00829, EC 2.3.1.16). Catalysed by acetyl-CoA acyltransferase: A7sIIA15_02905.
- 3-Oxopimeloyl-CoA => Glutaryl-CoA. 3-Oxopimeloyl-CoA + CoA <=> Glutaryl-CoA + Acetyl-CoA (R05586, EC 2.3.1.16). Catalysed by acetyl-CoA acyltransferase: A7sIIA15_02905.
- Acetoacetyl-CoA => Acetyl-CoA. 2 Acetyl-CoA <=> CoA + Acetoacetyl-CoA (R00238, EC 2.3.1.16). Catalysed by acetyl-CoA acyltransferase: A7sIIA15_02905.

This pathway is Benzoate degradation - Candidatus Planktophila vernalis.
KEGG pathway pvn00362
Class: Metabolism > Xenobiotics biodegradation and metabolism
